Organism: Glycine max
Source: MapMan bin assignment (MapMan store resource 533)

Genes assigned to this bin (2):
- LOC100801731 (SUN domain-containing protein 2)
- LOC100818049 (uncharacterized LOC100818049)

MapMan bin: Photosynthesis > photophosphorylation > photosystem II > assembly > assembly factor (HCF243)
Identifier: 1.1.1.3.6
Parent bin: Photosynthesis > photophosphorylation > photosystem II > assembly
